Peptidyl-diphthamide biosynthesis in Rhynchosporium graminicola

Class: Protein modification. Proteins placed by automatic annotation (unreviewed entries).

Member: 2-(3-amino-3-carboxypropyl)histidine synthase (EC 2.5.1.108). Genes: RCO7_03278 (A0A1E1L6X6)
  L-histidyl-[translation elongation factor 2] + S-adenosyl-L-methionine = 2-[(3S)-amino-3-carboxypropyl]-L-histidyl-[translation elongation factor 2] + S-methyl-5'-thioadenosine + H(+) [RHEA:36783]
Member: diphthine methyl ester synthase (EC 2.1.1.314). Genes: RCO7_02864 (A0A1E1KSG0)
  2-[(3S)-amino-3-carboxypropyl]-L-histidyl-[translation elongation factor 2] + 4 S-adenosyl-L-methionine = diphthine methyl ester-[translation elongation factor 2] + 4 S-adenosyl-L-homocysteine + 3 H(+) [RHEA:42652]
Member. Genes: RCO7_03171 (A0A1E1LHS0)
  [3Fe-4S](1+)-[protein] + Fe(2+)-[Dph3] = [3Fe-4S](0)-[protein] + Fe(3+)-[Dph3] [RHEA:71235]
  2 [3Fe-4S](0)-[protein] + 2 Fe(2+)-[Dph3] + NADH = 2 [4Fe-4S](1+)-[protein] + 2 [Dph3] + NAD(+) + H(+) [RHEA:71239]
Other members. Genes: RCO7_02098 (A0A1E1KTT7), RCO7_03632 (A0A1E1LSC0)
